Organism: Sesamum indicum
Source: PlantRegMap
Method: promoter motif matches that lie in conserved elements or pass the FunTFBS conservation filter

Targets with a functional binding site (FunTFBS) (2):
matK LOC105157341

Targets with a motif in a conserved element (30):
LOC105155742, LOC105155829, LOC105159218, LOC105159557, LOC105160374, LOC105160483, LOC105162112, LOC105165879, LOC105166175, LOC105166176, LOC105166785, LOC105166884, LOC105167803, LOC105168170, LOC105168253, LOC105168418, LOC105168437, LOC105169739, LOC105171594, LOC105174989, LOC105175112, LOC105175180, LOC105175933, LOC105176464, LOC105177292,
LOC105179072, LOC105179446, LOC105179737, TRNAG-UCC, TRNAR-ACG

Regulon: LOC105178471 targets
Product: putative transcription factor GLK1
